Organism: Penicillium rubens Wisconsin 54-1255. Proteins placed by automatic annotation (unreviewed entries).

Other members. Genes: Pc12g15070 (B6GX76), Pc16g02760 (B6H7J0), Pc16g12380 (B6HAC9), Pc18g05940 (B6HCE0), Pc20g07390 (B6HDE5), Pc20g12060 (B6HDL8), Pc20g00850 (B6HGD5), Pc21g19030 (B6HIN6), Pc21g02440 (B6HJN8), Pc21g03340 (B6HL43), Pc22g06970 (B6HQ81), Pc22g13110 (B6HSS3), Pc22g13280 (B6HT56), Pc22g18530 (B6HUM5)

Pathway: protein ubiquitination (protein modification) in Penicillium rubens Wisconsin 54-1255.
